Pathway: Osteoclast differentiation - Mus musculus (house mouse)
KEGG pathway mmu04380
Organism: Mus musculus (house mouse) (Eukaryotes > Animals > Mammals > Rodents)
Class: Organismal Systems > Development and regeneration

The osteoclasts, multinucleared cells originating from the hematopoietic monocyte-macrophage lineage, are responsible for bone resorption. Osteoclastogenesis is mainly regulated by signaling pathways activated by RANK and immune receptors, whose ligands are expressed on the surface of osteoblasts. Signaling from RANK changes gene expression patterns through transcription factors like NFATc1 and characterizes the active osteoclast.

Interactions and regulation
  Key: -> activation, -| inhibition, => induced expression, =| repressed expression, --- binding, -+- dissociation, ..> indirect effect, -/- lost interaction, ... state change.
  Csf1 -> Csf1r
  Csf1r -> Grb2; Pik3ca group (Pik3ca, Pik3cd, Pik3r1, Pik3r2, Pik3r3, Pik3cb) (indirect effect)
  Grb2 -> Mapk1/Mapk3 (indirect effect)
  Pik3ca group -> Akt1/Akt2/Akt3 (indirect effect)
  Ifng -> Ifngr1/Ifngr2
  Ifngr1/Ifngr2 -> Stat1 (indirect effect)
  Stat1 -| Traf2/Traf6 (indirect effect)
  Traf2/Traf6 -> the complex of Map3k7 + Tab1/Tab2
  Traf2/Traf6 --- Fyn/Lck; Gab2
  Traf2/Traf6 -> Rac1; Map3k14 (indirect effect)
  Fyn/Lck -> Pik3ca group (indirect effect)
  Map3k14 -> Chuk (phosphorylation)
  Chuk -> Nfkb2/Relb (phosphorylation)
  Nfkb2/Relb => Nfatc1; Ifnb1
  Gab2 --- Plcg2
  Rac1 -> Cyba group (Cyba, Ncf1, Ncf2, Ncf4, Nox1)
  Il1a/Il1b -> Il1r1
  Il1r1 -> Traf2/Traf6 (indirect effect)
  Cyld -| Traf2/Traf6
  Cyld --- Sqstm1
  Sqstm1 --- Traf2/Traf6
  Tnf -> Tnfrsf1a
  Tnfrsf1a -> Traf2/Traf6
  Tgfb1/Tgfb2 -> Tgfbr1/Tgfbr2
  Tnfrsf11b -| Tnfsf11
  Tnfsf11 -> Tnfrsf11a
  Tnfrsf11a -> Traf2/Traf6
  Tnfrsf11a -> Btk/Tec (indirect effect)
  Tnfrsf11a -> Fcgr1 group (Fcgr1, Fcgr2b, Fcgr3, Fcgr4); Tyrobp (phosphorylation, indirect effect)
  Btk/Tec -> Plcg2 (phosphorylation)
  Btk/Tec --- Lcp2/Blnk
  Lcp2/Blnk --- Plcg2
  Fhl2 -| Traf2/Traf6
  Map3k7 -> Map2k1; Map2k6; Map2k7 (phosphorylation, indirect effect)
  Map3k7 -> Ikbkb (phosphorylation)
  Ikbkb phosphorylates Nfkbia
  Nfkbia -+- Nfkb1/Rela
  Nfkb1/Rela => Nfatc1; Ifnb1
  Map2k6 -> Mapk11 group (Mapk11, Mapk13, Mapk14, Mapk12) (phosphorylation)
  Mapk11 group -> Fos group (Fos, Fosb, Fosl1, Fosl2, Jun, Junb, Jund) (phosphorylation)
  Fos group => Nfatc1; Ifnb1; Ctsk; Acp5; Calcr; Itgb3
  Map2k7 -> Mapk10/Mapk8/Mapk9 (phosphorylation)
  Mapk10/Mapk8/Mapk9 -> Fos group (phosphorylation)
  the complex of Pira12 group (Pira12, Pira13, Lilrb4b, Lilrb4a, Pira1, Pira11, Pira2, Lilra6, Pira4, Pira6, Pira7, Pirb, Oscar, Lilra5) + Fcgr1 group --- Syk
  Syk -> Lcp2/Blnk (phosphorylation)
  the complex of Sirpb1c group (Sirpb1c, Sirpa, Sirpb1a, Sirpb1b, Sirpd, Trem2) + Tyrobp --- Syk
  Hydrogen peroxide -> Mapk11 group; Mapk10/Mapk8/Mapk9 (indirect effect)
  Ppp3ca group (Ppp3ca, Ppp3cb, Ppp3cc, Ppp3r1, Ppp3r2) -> Nfatc1 (dephosphorylation)
  Nfatc1 => Ctsk; Acp5; Calcr; Itgb3
  Ifnb1 -> Ifnar1/Ifnar2
  Ifnar1/Ifnar2 --- Jak1/Tyk2
  Jak1/Tyk2 -> Stat1/Stat2 (phosphorylation)
  Stat1/Stat2 --- Irf9
  Irf9 -| Fos (indirect effect)
  Socs3/Socs1 --- Jak1/Tyk2
  Camk4 -> Creb1 (phosphorylation)
  Creb1 => Ctsk; Acp5; Calcr; Itgb3; Fos
  Pparg => Fos

Genes
  Pira12 (100038909): paired-Ig-like receptor A12 precursor 1 precursor [K06512]
  Sirpb1c (100038947): signal-regulatory protein beta 1-like precursor [K06551]
  Pira13 (100041146): leukocyte immunoglobulin-like receptor subfamily B member 3 isoform X1 [K06512]
  Tmem64 (100201): transmembrane protein 64 [K26770]
  Acp5 (11433): tartrate-resistant acid phosphatase type 5 precursor [K14379; EC 3.1.3.2]
  Akt1 (11651): RAC-alpha serine/threonine-protein kinase isoform 1 [K04456; EC 2.7.11.1]
  Akt2 (11652): RAC-beta serine/threonine-protein kinase [K04456; EC 2.7.11.1]
  Atp2a1 (11937): sarcoplasmic/endoplasmic reticulum calcium ATPase 1 [K05853; EC 7.2.2.10]
  Atp2a2 (11938): sarcoplasmic/endoplasmic reticulum calcium ATPase 2 isoform b [K05853; EC 7.2.2.10]
  Btk (12229): tyrosine-protein kinase BTK [K07370; EC 2.7.10.2]
  Calcr (12311): calcitonin receptor isoform 1b precursor [K04576]
  Camk4 (12326): calcium/calmodulin-dependent protein kinase type IV [K05869; EC 2.7.11.17]
  Chuk (12675): inhibitor of nuclear factor kappa-B kinase subunit alpha isoform 2 [K04467; EC 2.7.11.10]
  Socs3 (12702): suppressor of cytokine signaling 3 [K04696]
  Socs1 (12703): suppressor of cytokine signaling 1 [K04694]
  Creb1 (12912): cyclic AMP-responsive element-binding protein 1 isoform A [K05870]
  Csf1 (12977): macrophage colony-stimulating factor 1 isoform 1 precursor [K05453]
  Csf1r (12978): macrophage colony-stimulating factor 1 receptor precursor [K05090; EC 2.7.10.1]
  Ctsk (13038): cathepsin K preproprotein [K01371; EC 3.4.22.38]
  Cyba (13057): cytochrome b-245 light chain isoform 1 [K08009]
  Fcgr1 (14129): high affinity immunoglobulin gamma Fc receptor I precursor [K06498]
  Fcgr2b (14130): low affinity immunoglobulin gamma Fc region receptor II-b isoform 1 [K12560]
  Fcgr3 (14131): low affinity immunoglobulin gamma Fc region receptor III isoform 2 precursor [K06472]
  Fhl2 (14200): four and a half LIM domains protein 2 [K14380]
  Fos (14281): protein c-Fos [K04379]
  Fosb (14282): protein FosB isoform 1 [K09029]
  Fosl1 (14283): fos-related antigen 1 [K04502]
  Fosl2 (14284): fos-related antigen 2 [K09030]
  Fyn (14360): tyrosine-protein kinase Fyn isoform a [K05703; EC 2.7.10.2]
  Gab2 (14389): GRB2-associated-binding protein 2 isoform 2 [K08091]
  Lilrb4b (14727): leukocyte immunoglobulin-like receptor subfamily B member 4B isoform 1 precursor [K06512]
  Lilrb4a (14728): leukocyte immunoglobulin-like receptor subfamily B member 4A isoform 1 precursor [K06512]
  Grb2 (14784): growth factor receptor-bound protein 2 [K04364]
  Ifnar1 (15975): interferon alpha/beta receptor 1 precursor [K05130]
  Ifnar2 (15976): interferon alpha/beta receptor 2 isoform a precursor [K05131]
  Ifnb1 (15977): interferon beta precursor [K05415]
  Ifng (15978): interferon gamma precursor [K04687]
  Ifngr1 (15979): interferon gamma receptor 1 precursor [K05132]
  Ifngr2 (15980): interferon gamma receptor 2 precursor [K05133]
  Ikbkb (16150): inhibitor of nuclear factor kappa-B kinase subunit beta isoform 1 [K07209; EC 2.7.11.10]
  Ikbkg (16151): NF-kappa-B essential modulator isoform 1 [K07210]
  Il1a (16175): interleukin-1 alpha [K04383]
  Il1b (16176): interleukin-1 beta [K04519]
  Il1r1 (16177): interleukin-1 receptor type 1 isoform 1 precursor [K04386]
  Irf9 (16391): interferon regulatory factor 9 isoform 3 [K04693]
  Itgb3 (16416): integrin beta-3 precursor [K06493]
  Itpr1 (16438): inositol 1,4,5-trisphosphate receptor type 1 [K04958]
  Itpr2 (16439): inositol 1,4,5-trisphosphate receptor type 2 isoform 1 [K04959]
  Itpr3 (16440): inositol 1,4,5-trisphosphate receptor type 3 [K04960]
  Jak1 (16451): tyrosine-protein kinase JAK1 isoform 2 [K11217; EC 2.7.10.2]
  Jun (16476): transcription factor Jun [K04448]
  Junb (16477): transcription factor JunB [K09028]
  Jund (16478): transcription factor JunD isoform JunD-FL [K04449]
  Lck (16818): proto-oncogene tyrosine-protein kinase LCK isoform b [K05856; EC 2.7.10.2]
  Lcp2 (16822): lymphocyte cytosolic protein 2 [K07361]
  Blnk (17060): B-cell linker protein isoform 1 [K07371]
  Mitf (17342): microphthalmia-associated transcription factor isoform 1 [K09455]
  Ncf1 (17969): neutrophil cytosol factor 1 isoform b [K08011]
  Ncf2 (17970): neutrophil cytosol factor 2 isoform 1 [K08010]
  Ncf4 (17972): neutrophil cytosol factor 4 isoform 1 [K08012]
  Nfatc1 (18018): nuclear factor of activated T-cells, cytoplasmic 1 isoform 3 [K04446]
  Nfatc2 (18019): nuclear factor of activated T-cells, cytoplasmic 2 isoform a [K17332]
  Nfkb1 (18033): nuclear factor NF-kappa-B p105 subunit isoform 1 [K02580]
  Nfkb2 (18034): nuclear factor NF-kappa-B p100 subunit isoform a [K04469]
  Nfkbia (18035): NF-kappa-B inhibitor alpha [K04734]
  Tnfrsf11b (18383): tumor necrosis factor receptor superfamily member 11B isoform 1 precursor [K05148]
  Sqstm1 (18412): sequestosome-1 isoform 1 [K14381]
  Pik3ca (18706): phosphatidylinositol 4,5-bisphosphate 3-kinase catalytic subunit alpha isoform [K00922; EC 2.7.1.153]
  Pik3cd (18707): phosphatidylinositol 4,5-bisphosphate 3-kinase catalytic subunit delta isoform isoform a [K00922; EC 2.7.1.153]
  Pik3r1 (18708): phosphatidylinositol 3-kinase regulatory subunit alpha isoform 2 [K02649]
  Pik3r2 (18709): phosphatidylinositol 3-kinase regulatory subunit beta isoform 1 [K02649]
  Pik3r3 (18710): phosphatidylinositol 3-kinase regulatory subunit gamma isoform 1 [K02649]
  Pira1 (18722): paired-Ig-like receptor A1 precursor [K06512]
  Pira2 (18725): paired-Ig-like receptor A2 isoform 2 precursor [K06512]
  Lilra6 (18726): paired-Ig-like receptor A3 precursor [K06512]
  Pirb (18733): leukocyte immunoglobulin-like receptor subfamily B member 3 isoform 1 precursor [K06512]
  Pparg (19016): peroxisome proliferator-activated receptor gamma isoform 1 [K08530]
  Ppp3ca (19055): protein phosphatase 3 catalytic subunit alpha isoform 1 [K04348; EC 3.1.3.16]
  Ppp3cb (19056): serine/threonine-protein phosphatase 2B catalytic subunit beta isoform isoform 1 [K04348; EC 3.1.3.16]
  Ppp3cc (19057): serine/threonine-protein phosphatase 2B catalytic subunit gamma isoform isoform 2 [K04348; EC 3.1.3.16]
  Ppp3r1 (19058): calcineurin subunit B type 1 [K06268]
  Ppp3r2 (19059): calcineurin subunit B type 2 [K06268]
  Mapk11 (19094): mitogen-activated protein kinase 11 [K04441; EC 2.7.11.24]
  Sirpa (19261): tyrosine-protein phosphatase non-receptor type substrate 1 isoform 3 precursor [K06551]
  Rac1 (19353): ras-related C3 botulinum toxin substrate 1 isoform 2 [K04392]
  Rela (19697): transcription factor p65 isoform 1 [K04735]
  Relb (19698): transcription factor RelB isoform 1 [K09253]
  Spi1 (20375): transcription factor PU.1 isoform 2 [K09438]
  Stat1 (20846): signal transducer and activator of transcription 1 isoform 1 [K11220]
  Stat2 (20847): signal transducer and activator of transcription 2 [K11221]
  Syk (20963): tyrosine-protein kinase SYK [K05855; EC 2.7.10.2]
  Tec (21682): tyrosine-protein kinase Tec isoform a [K07364; EC 2.7.10.2]
  Tgfb1 (21803): transforming growth factor beta-1 proprotein preproprotein [K13375]
  Tgfb2 (21808): transforming growth factor beta-2 proprotein isoform 1 preproprotein [K13376]
  Tgfbr1 (21812): TGF-beta receptor type-1 isoform 1 precursor [K04674; EC 2.7.11.30]
  Tgfbr2 (21813): TGF-beta receptor type-2 isoform 2 precursor [K04388; EC 2.7.11.30]
  Tnf (21926): tumor necrosis factor isoform 1 [K03156]
  Tnfrsf11a (21934): tumor necrosis factor receptor superfamily member 11A precursor [K05147]
  Tnfrsf1a (21937): tumor necrosis factor receptor superfamily member 1A precursor [K03158]
  Tnfsf11 (21943): tumor necrosis factor ligand superfamily member 11 [K05473]
  Traf2 (22030): TNF receptor-associated factor 2 isoform b [K03173; EC 2.3.2.27]
  Traf6 (22034): TNF receptor-associated factor 6 [K03175; EC 2.3.2.27]
  Tyrobp (22177): TYRO protein tyrosine kinase-binding protein precursor [K07992]
  Oscar (232790): osteoclast-associated immunoglobulin-like receptor isoform 2 precursor [K14377]
  Lilra5 (232801): leukocyte immunoglobulin-like receptor precursor [K06512]
  Plcg2 (234779): 1-phosphatidylinositol 4,5-bisphosphate phosphodiesterase gamma-2 [K05859; EC 3.1.4.11]
  Nox1 (237038): NADPH oxidase 1 [K08008]
  Akt3 (23797): RAC-gamma serine/threonine-protein kinase [K04456; EC 2.7.11.1]
  Fcgr4 (246256): low affinity immunoglobulin gamma Fc region receptor III-A precursor [K06463]
  Map2k1 (26395): dual specificity mitogen-activated protein kinase kinase 1 isoform 1 [K04368; EC 2.7.12.2]
  Map2k6 (26399): dual specificity mitogen-activated protein kinase kinase 6 isoform 1 [K04433; EC 2.7.12.2]
  Map2k7 (26400): dual specificity mitogen-activated protein kinase kinase 7 isoform 4 [K04431; EC 2.7.12.2]
  Map3k7 (26409): mitogen-activated protein kinase kinase kinase 7 isoform A [K04427; EC 2.7.11.25]
  Mapk1 (26413): mitogen-activated protein kinase 1 [K04371; EC 2.7.11.24]
  Mapk10 (26414): mitogen-activated protein kinase 10 isoform 1 [K04440; EC 2.7.11.24]
  Mapk13 (26415): mitogen-activated protein kinase 13 [K04441; EC 2.7.11.24]
  Mapk14 (26416): mitogen-activated protein kinase 14 isoform 1 [K04441; EC 2.7.11.24]
  Mapk3 (26417): mitogen-activated protein kinase 3 [K04371; EC 2.7.11.24]
  Mapk8 (26419): mitogen-activated protein kinase 8 isoform 1 [K04440; EC 2.7.11.24]
  Mapk9 (26420): mitogen-activated protein kinase 9 isoform beta2 [K04440; EC 2.7.11.24]
  Mapk12 (29857): mitogen-activated protein kinase 12 isoform 1 [K04441; EC 2.7.11.24]
  Sirpb1a (320832): signal-regulatory protein beta 1 [K06551]
  Atp2a3 (53313): sarcoplasmic/endoplasmic reticulum calcium ATPase 3 isoform a [K05853; EC 7.2.2.10]
  Map3k14 (53859): mitogen-activated protein kinase kinase kinase 14 [K04466; EC 2.7.11.25]
  Tyk2 (54721): non-receptor tyrosine-protein kinase TYK2 isoform 2 [K11219; EC 2.7.10.2]
  Tab1 (66513): TGF-beta-activated kinase 1 and MAP3K7-binding protein 1 [K04403]
  Sirpb1b (668101): signal-regulatory protein beta 1B [K06551]
  Tab2 (68652): TGF-beta-activated kinase 1 and MAP3K7-binding protein 2 [K04404]
  Cyld (74256): ubiquitin carboxyl-terminal hydrolase CYLD isoform b [K08601; EC 3.4.19.12]
  Pik3cb (74769): phosphatidylinositol 4,5-bisphosphate 3-kinase catalytic subunit beta isoform [K00922; EC 2.7.1.153]
  Sirpd (751864): uncharacterized protein LOC751864 precursor [K06551]
  Trem2 (83433): triggering receptor expressed on myeloid cells 2 isoform 1 precursor [K14378]

Compounds on the reference map, across all species
Hydrogen peroxide; Calcium cation; D-myo-Inositol 1,4,5-trisphosphate

Related pathways
  MAPK signaling pathway; Calcium signaling pathway; NF-kappa B signaling pathway; PI3K-Akt signaling pathway; JAK-STAT signaling pathway

References
  Takayanagi H et al. Interplay between interferon and other cytokine systems in bone metabolism. Immunol Rev 208:181-93 (2005) doi:10.1111/j.0105-2896.2005.00337.x
  Takayanagi H. New immune connections in osteoclast formation. Ann N Y Acad Sci 1192:117-23 (2010) doi:10.1111/j.1749-6632.2009.05303.x
  Nakashima T and Takayanagi H. Osteoimmunology: crosstalk between the immune and bone systems. J Clin Immunol 29:555-67 (2009) doi:10.1007/s10875-009-9316-6
  Caetano-Lopes J et al. Osteoimmunology--the hidden immune regulation of bone. Autoimmun Rev 8:250-5 (2009) doi:10.1016/j.autrev.2008.07.038
  Lorenzo J et al. Osteoimmunology: interactions of the bone and immune system. Endocr Rev 29:403-40 (2008) doi:10.1210/er.2007-0038
  David JP. Osteoimmunology: a view from the bone. Adv Immunol 95:149-65 (2007) doi:10.1016/S0065-2776(07)95005-1
  Jimi E and Ghosh S. Role of nuclear factor-kappaB in the immune system and bone. Immunol Rev 208:80-7 (2005) doi:10.1111/j.0105-2896.2005.00329.x
  Boyle WJ et al. Osteoclast differentiation and activation. Nature 423:337-42 (2003) doi:10.1038/nature01658
  Darnay BG et al. TRAFs in RANK signaling. Adv Exp Med Biol 597:152-9 (2007) doi:10.1007/978-0-387-70630-6_12
  Baron R. Arming the osteoclast. Nat Med 10:458-60 (2004) doi:10.1038/nm0504-458
  Takayanagi H. Osteoimmunology: shared mechanisms and crosstalk between the immune and bone systems. Nat Rev Immunol 7:292-304 (2007) doi:10.1038/nri2062
  Krum SA et al. Novel functions for NFkappaB: inhibition of bone formation. Nat Rev Rheumatol 6:607-11 (2010) doi:10.1038/nrrheum.2010.133
  Lee NK et al. A crucial role for reactive oxygen species in RANKL-induced osteoclast differentiation. Blood 106:852-9 (2005) doi:10.1182/blood-2004-09-3662
  Shinohara M et al. Tyrosine kinases Btk and Tec regulate osteoclast differentiation by linking RANK and ITAM signals. Cell 132:794-806 (2008) doi:10.1016/j.cell.2007.12.037
  Takayanagi H et al. Stat1-mediated cytoplasmic attenuation in osteoimmunology. J Cell Biochem 94:232-40 (2005) doi:10.1002/jcb.20316
  Jin W et al. Deubiquitinating enzyme CYLD negatively regulates RANK signaling and osteoclastogenesis in mice. J Clin Invest 118:1858-66 (2008) doi:10.1172/JCI34257
  Bai S et al. FHL2 inhibits the activated osteoclast in a TRAF6-dependent manner. J Clin Invest 115:2742-51 (2005) doi:10.1172/JCI24921
  Takayanagi H et al. Signaling crosstalk between RANKL and interferons in osteoclast differentiation. Arthritis Res 4 Suppl 3:S227-32 (2002) doi:10.1186/ar581
